AGORA2 Bacillus simplex ERR2221243: Pentose phosphate pathway
Organism: Bacillus simplex ERR2221243
26 reactions and 34 genes.

1. Deoxyribokinase (DRBK), EC 2.7.1.15
   ATP + 2-deoxy-D-ribose => 2-deoxy-D-ribose 5-phosphate(2-) + ADP + H+  (cytosol)
   Genes: ERR2221243.contigs.RAST.CDS.5062 or ERR2221243.contigs.RAST.CDS.469 or ERR2221243.contigs.RAST.CDS.4290

2. 2-Deoxy-D-ribose-5-phosphate acetaldehyde-lyase (DRPAr), EC 4.1.2.4
   2-deoxy-D-ribose 5-phosphate(2-) <=> Acetaldehyde + Glyceraldehyde 3-phosphate  (cytosol)
   Genes: ERR2221243.contigs.RAST.CDS.472 or ERR2221243.contigs.RAST.CDS.4824 or ERR2221243.contigs.RAST.CDS.4125

3. 2-dehydro-3-deoxy-D-gluconate-6-phosphate (EDA_R), EC 4.1.2.14
   2-Dehydro-3-deoxy-D-gluconate 6-phosphate <=> Glyceraldehyde 3-phosphate + Pyruvate  (cytosol)
   Genes: (ERR2221243.contigs.RAST.CDS.5473 or ERR2221243.contigs.RAST.CDS.1963) and (ERR2221243.contigs.RAST.CDS.5473 or ERR2221243.contigs.RAST.CDS.1963)

4. Transaldolase (TALA), EC 2.2.1.2
   Glyceraldehyde 3-phosphate + Sedoheptulose 7-phosphate <=> D-Erythrose 4-phosphate + D-Fructose 6-phosphate  (cytosol)
   Genes: ERR2221243.contigs.RAST.CDS.5195

5. Sedoheptulose 1,7-bisphosphate D-glyceraldehyde-3-phosphate-lyase (FBA3), EC 4.1.2.13
   Sedoheptulose 1,7-bisphosphate <=> Dihydroxyacetone phosphate + D-Erythrose 4-phosphate  (cytosol)
   Genes: ERR2221243.contigs.RAST.CDS.1390 or ERR2221243.contigs.RAST.CDS.713 or ERR2221243.contigs.RAST.CDS.1077 or ERR2221243.contigs.RAST.CDS.5194

6. Transketolase (TKT2), EC 2.2.1.1
   D-Erythrose 4-phosphate + D-xylulose 5-phosphate(2-) <=> D-Fructose 6-phosphate + Glyceraldehyde 3-phosphate  (cytosol)
   Genes: ERR2221243.contigs.RAST.CDS.1551

7. Transketolase (TKT1), EC 2.2.1.1
   alpha-D-Ribose 5-phosphate + D-xylulose 5-phosphate(2-) <=> Glyceraldehyde 3-phosphate + Sedoheptulose 7-phosphate  (cytosol)
   Genes: ERR2221243.contigs.RAST.CDS.1551

8. ATPSedoheptulose 7-phosphate 1-phosphotransferase (PFK_3), EC 2.7.1.11
   ATP + Sedoheptulose 7-phosphate => ADP + H+ + Sedoheptulose 1,7-bisphosphate  (cytosol)
   Genes: ERR2221243.contigs.RAST.CDS.3426

9. 2-Deoxy-D-Ribose 1-Phosphate 1, 5-Phosphomutase Ec:5.4.2.7 (r0570)
   2-Deoxy-D-ribose 1-phosphate <=> 2-deoxy-D-ribose 5-phosphate(2-)  (cytosol)
   Genes: ERR2221243.contigs.RAST.CDS.4637 or ERR2221243.contigs.RAST.CDS.922

10. beta-D-Glucose-6-phosphateNADP+ 1-oxoreductase (G6PBDH), EC 1.1.1.49
   beta-D-glucose 6-phosphate + NADP+ <=> 6-phospho-D-glucono-1,5-lactone + H+ + NADPH  (cytosol)
   Genes: ERR2221243.contigs.RAST.CDS.4670

11. 6-Phosphogluconolactonase (PGL), EC 3.1.1.31
   6-phospho-D-glucono-1,5-lactone + H2O => 6-Phospho-D-gluconate + H+  (cytosol)
   Genes: ERR2221243.contigs.RAST.CDS.5516

12. Phosphogluconate Dehydrogenase (GND), EC 1.1.1.351, 1.1.1.44
   6-Phospho-D-gluconate + NADP+ => CO2 + NADPH + D-ribulose 5-phosphate(2-)  (cytosol)
   Genes: ERR2221243.contigs.RAST.CDS.4673 or ERR2221243.contigs.RAST.CDS.1062 or ERR2221243.contigs.RAST.CDS.774

13. Ribulose 5-Phosphate 3-Epimerase (RPE), EC 5.1.3.1
   D-ribulose 5-phosphate(2-) <=> D-xylulose 5-phosphate(2-)  (cytosol)
   Genes: ERR2221243.contigs.RAST.CDS.4291 or ERR2221243.contigs.RAST.CDS.2558

14. Ribose-5-Phosphate Isomerase (RPI), EC 5.3.1.6
   alpha-D-Ribose 5-phosphate <=> D-ribulose 5-phosphate(2-)  (cytosol)
   Genes: ERR2221243.contigs.RAST.CDS.5209

15. phosphogluconate dehydrogenase, NAD-dependent (GND2)
   6-Phospho-D-gluconate + NAD+ => CO2 + NADH + D-ribulose 5-phosphate(2-)  (cytosol)
   Genes: ERR2221243.contigs.RAST.CDS.774 or ERR2221243.contigs.RAST.CDS.1062 or ERR2221243.contigs.RAST.CDS.4673

16. glucose 6-phosphate dehydrogenase (G6PDH2)
   D-Glucose 6-phosphate + NADP+ => 6-phospho-D-glucono-1,5-lactone + H+ + NADPH  (cytosol)
   Genes: ERR2221243.contigs.RAST.CDS.4670

17. Gluconate dehydratase (GLCND), EC 4.2.1.39
   D-gluconate => 2-Dehydro-3-deoxy-D-gluconate + H2O  (cytosol)
   Genes: ERR2221243.contigs.RAST.CDS.5457 or ERR2221243.contigs.RAST.CDS.1962

18. gluconokinase (GNK), EC 2.7.1.12
   ATP + D-gluconate => 6-Phospho-D-gluconate + ADP + H+  (cytosol)
   Genes: ERR2221243.contigs.RAST.CDS.1064 or ERR2221243.contigs.RAST.CDS.5140

19. beta-D-Glucose:NAD+ 1-oxoreductase (GNOX), EC 1.1.1.47
   beta D-glucose + NAD+ <=> Gluconolactone + H+ + NADH  (cytosol)
   Genes: ERR2221243.contigs.RAST.CDS.6179 or ERR2221243.contigs.RAST.CDS.1288

20. beta-D-Glucose:NADP+ 1-oxoreductase (GNOXy), EC 1.1.1.47
   beta D-glucose + NADP+ <=> Gluconolactone + H+ + NADPH  (cytosol)
   Genes: ERR2221243.contigs.RAST.CDS.6179 or ERR2221243.contigs.RAST.CDS.1288

21. Phosphopentomutase (PPM), EC 5.4.2.-, 5.4.2.2, 5.4.2.7
   alpha-D-Ribose 1-phosphate <=> alpha-D-Ribose 5-phosphate  (cytosol)
   Genes: ERR2221243.contigs.RAST.CDS.4637 or ERR2221243.contigs.RAST.CDS.922

22. Phosphoribosylpyrophosphate Synthetase (PRPPS), EC 2.7.6.1
   ATP + alpha-D-Ribose 5-phosphate <=> AMP + H+ + 5-Phospho-alpha-D-ribose 1-diphosphate  (cytosol)
   Genes: ERR2221243.contigs.RAST.CDS.366

23. Ribokinase (RBK), EC 2.7.1.15
   ATP + D-ribose => ADP + H+ + alpha-D-Ribose 5-phosphate  (cytosol)
   Genes: ERR2221243.contigs.RAST.CDS.469 or ERR2221243.contigs.RAST.CDS.5062 or ERR2221243.contigs.RAST.CDS.4290

24. D-Ribulokinase (RBK_D), EC 2.7.1.47
   ATP + D-ribulose => ADP + H+ + D-ribulose 5-phosphate(2-)  (cytosol)
   Genes: ERR2221243.contigs.RAST.CDS.4285

25. L-ribulokinase (L-ribulose) (RBK_L1), EC 2.7.1.16
   ATP + L-Ribulose => ADP + H+ + L-Ribulose 5-phosphate  (cytosol)
   Genes: ERR2221243.contigs.RAST.CDS.4285

26. Xylulokinase (XYLK), EC 2.7.1.17
   ATP + D-xylulose => ADP + H+ + D-xylulose 5-phosphate(2-)  (cytosol)
   Genes: ERR2221243.contigs.RAST.CDS.1685

Genes: ERR2221243.contigs.RAST.CDS.5062, ERR2221243.contigs.RAST.CDS.469, ERR2221243.contigs.RAST.CDS.4290, ERR2221243.contigs.RAST.CDS.472, ERR2221243.contigs.RAST.CDS.4824, ERR2221243.contigs.RAST.CDS.4125, ERR2221243.contigs.RAST.CDS.5473, ERR2221243.contigs.RAST.CDS.1963, ERR2221243.contigs.RAST.CDS.1390, ERR2221243.contigs.RAST.CDS.713, ERR2221243.contigs.RAST.CDS.1077, ERR2221243.contigs.RAST.CDS.5194, ERR2221243.contigs.RAST.CDS.4670, ERR2221243.contigs.RAST.CDS.5457, ERR2221243.contigs.RAST.CDS.1962, ERR2221243.contigs.RAST.CDS.4673, ERR2221243.contigs.RAST.CDS.1062, ERR2221243.contigs.RAST.CDS.774, ERR2221243.contigs.RAST.CDS.1064, ERR2221243.contigs.RAST.CDS.5140, ERR2221243.contigs.RAST.CDS.6179, ERR2221243.contigs.RAST.CDS.1288, ERR2221243.contigs.RAST.CDS.3426, ERR2221243.contigs.RAST.CDS.5516, ERR2221243.contigs.RAST.CDS.4637, ERR2221243.contigs.RAST.CDS.922, ERR2221243.contigs.RAST.CDS.366, ERR2221243.contigs.RAST.CDS.4285, ERR2221243.contigs.RAST.CDS.4291, ERR2221243.contigs.RAST.CDS.2558, ERR2221243.contigs.RAST.CDS.5209, ERR2221243.contigs.RAST.CDS.5195, ERR2221243.contigs.RAST.CDS.1551, ERR2221243.contigs.RAST.CDS.1685